Clusters of the STRING functional association network
Organism: Cajanus cajan

Mixed, incl. Protein SOSEKI, magnoliopsida, and Methyl jasmonate esterase activity: KK1_037271, KK1_034659, KK1_032852, KK1_031885, KK1_030749, KK1_000281, KK1_002101, KK1_021794, KK1_005929, KK1_008169
Mixed, incl. Protein of unknown function (DUF1677), and Protein of unknown function DUF3511: KK1_032852, KK1_030749, KK1_000281, KK1_002101, KK1_005929
Mixed, incl. NUC153 domain, and Nucleolus organization: KK1_038886, KK1_024582, KK1_004336, KK1_017021, KK1_011860, KK1_010486
Mixed, incl. Zinc finger protein GIS3/ZFP5/ZFP6, and Ovate protein family: KK1_046714, KK1_036522, KK1_002102, KK1_022323, KK1_010661
Mixed, incl. Blue (type 1) copper protein, binding site, and Protein of unknown function DUF3511: KK1_020809, KK1_029086, KK1_025042, KK1_001941, KK1_002103, KK1_015640, KK1_021914, KK1_010537, KK1_048646, KK1_048068
Mixed, incl. Protein of unknown function DUF3511, and Neprosin: KK1_020809, KK1_025042, KK1_002103, KK1_010537, KK1_048646
Mixed, incl. At4g08330-like, and Non-membrane spanning protein tyrosine kinase activity: KK1_035226, KK1_000436, KK1_004526, KK1_004636, KK1_019420, KK1_022402, KK1_050446
Mixed, incl. Transcription factor FAMA/SPEECHLESS/MUTE, and Epidermal patterning factor proteins: KK1_042914, KK1_041175, KK1_039901, KK1_038574, KK1_030543, KK1_030060
Mostly uncharacterized, incl. F-box protein EID1-like, and Blue (type 1) copper protein, binding site: KK1_042030, KK1_040416, KK1_040523, KK1_035672, KK1_035391, KK1_034497, KK1_029336, KK1_028019, KK1_027223, KK1_018340, KK1_009524, KK1_010137, KK1_010136, KK1_020661, KK1_050047
Mixed, incl. F-box protein EID1-like, and Protein of unknown function DUF3511: KK1_040416, KK1_040523, KK1_029336, KK1_027223, KK1_018340, KK1_009524
Mixed, incl. Embryonic meristem initiation, and Protein of unknown function (DUF1677): KK1_035672, KK1_034497, KK1_028019, KK1_010136, KK1_020661, KK1_050047
Mixed, incl. Protein of unknown function (DUF1677), and Putative S-adenosyl-L-methionine-dependent methyltransferase: KK1_035626, KK1_017115, KK1_023786, KK1_024216, KK1_007037
Mixed, incl. Epidermal patterning factor proteins, and Flowering-promoting factor 1: KK1_046782, KK1_030061, KK1_028661, KK1_027651, KK1_024680, KK1_000571, KK1_003477, KK1_014176, KK1_019266, KK1_019565, KK1_021918, KK1_010098, KK1_006822, KK1_019984, KK1_020321
Flowering-promoting factor 1, and Epidermal patterning factor proteins: KK1_024680, KK1_003477, KK1_021918, KK1_019984, KK1_020321
Mixed, incl. Dirigent protein, and GRAS domain family: KK1_030061, KK1_000571, KK1_014176, KK1_010098, KK1_006822
Mixed, incl. Tapetum determinant 1, and P21-Rho-binding domain: KK1_041302, KK1_040577, KK1_039421, KK1_036206, KK1_029084, KK1_024510, KK1_024542, KK1_001256, KK1_002254, KK1_014441, KK1_023091, KK1_015948, KK1_019325, KK1_004909, KK1_006816, KK1_020712, KK1_050566
Mostly uncharacterized, incl. P21-Rho-binding domain, and Histone H3-K4 demethylation: KK1_039421, KK1_036206, KK1_029084, KK1_024510, KK1_024542, KK1_001256, KK1_002254, KK1_014441, KK1_023091, KK1_015948, KK1_004909, KK1_006816
Mixed, incl. Protein of unknown function DUF1639, and Protein NDR1-like: KK1_039421, KK1_029084, KK1_001256, KK1_014441, KK1_015948
Histone H3-K4 demethylation, and Tapetum determinant 1: KK1_024510, KK1_024542, KK1_002254, KK1_023091, KK1_004909
Mixed, incl. F-box protein EID1-like, and Tapetum determinant 1: KK1_041302, KK1_040577, KK1_019325, KK1_020712, KK1_050566
Mostly uncharacterized, incl. Uncharacterized protein At1g76660-like, and DNA-binding domain: KK1_048012, KK1_045008, KK1_040295, KK1_040017, KK1_036794, KK1_036294, KK1_032825, KK1_030947, KK1_027909, KK1_024781, KK1_002506, KK1_017423, KK1_011899, KK1_004847, KK1_006469, KK1_047584
Mixed, incl. DNA-binding domain, and Response to copper ion: KK1_036794, KK1_032825, KK1_024781, KK1_002506, KK1_017423, KK1_006469
Mixed, incl. Protein DCL-like, and BURP domain-containing protein: KK1_045008, KK1_040295, KK1_040017, KK1_036294, KK1_004847
Mixed, incl. BTB/POZ domain-containing protein, and S-glycoside biosynthetic process: KK1_033639, KK1_016199, KK1_013005, KK1_050662, KK1_050652
Mostly uncharacterized, incl. Pectin methyltransferase CGR2/3, and Casparian strip membrane protein: KK1_044210, KK1_012332, KK1_043606, KK1_042952, KK1_038929, KK1_034435, KK1_034454, KK1_033543, KK1_033345, KK1_033177, KK1_033174, KK1_033038, KK1_032955, KK1_032898, KK1_030277, KK1_030079, KK1_029618, KK1_026222, KK1_025855, KK1_025373, KK1_024954, KK1_024958, KK1_000137, KK1_000413, KK1_000729, KK1_001814, KK1_003289, KK1_004506, KK1_014126, KK1_014308, KK1_022797, KK1_023441, KK1_015967, KK1_016142, KK1_016166, KK1_016479, KK1_011776, KK1_013021, KK1_021740, KK1_021936, KK1_008903, KK1_009585, KK1_009861, KK1_005164, KK1_005383, KK1_005957, KK1_006545, KK1_006546, KK1_007600, KK1_007706, KK1_020248, KK1_020281, KK1_006128, KK1_049973, KK1_049031
Mostly uncharacterized, incl. Pectin methyltransferase CGR2/3, and Phloem protein 2: KK1_044210, KK1_012332, KK1_034435, KK1_034454, KK1_033543, KK1_033345, KK1_030079, KK1_026222, KK1_025855, KK1_024958, KK1_001814, KK1_003289, KK1_014126, KK1_014308, KK1_022797, KK1_023441, KK1_016166, KK1_016479, KK1_011776, KK1_021740, KK1_021936, KK1_008903, KK1_009585, KK1_005164, KK1_005957, KK1_006545, KK1_006546, KK1_007600, KK1_020248, KK1_020281, KK1_006128, KK1_049973, KK1_049031
Mixed, incl. Rio2, N-terminal, and Low temperature viability protein Ltv1: KK1_037989, KK1_003770, KK1_016112, KK1_017035, KK1_006305, KK1_020207, KK1_020485
Mostly uncharacterized, incl. Pectin methyltransferase CGR2/3, and Cell junction assembly: KK1_044210, KK1_012332, KK1_034435, KK1_034454, KK1_033543, KK1_033345, KK1_030079, KK1_026222, KK1_025855, KK1_001814, KK1_003289, KK1_014126, KK1_014308, KK1_022797, KK1_023441, KK1_016166, KK1_016479, KK1_011776, KK1_021740, KK1_021936, KK1_009585, KK1_005957, KK1_006545, KK1_006546, KK1_020248, KK1_020281, KK1_006128, KK1_049973
Mostly uncharacterized, incl. Cell junction assembly, and Phloem protein 2: KK1_012332, KK1_033543, KK1_033345, KK1_025855, KK1_001814, KK1_003289, KK1_014126, KK1_014308, KK1_023441, KK1_016166, KK1_016479, KK1_011776, KK1_021740, KK1_021936, KK1_009585, KK1_005957, KK1_006545, KK1_006546, KK1_020248, KK1_020281, KK1_006128, KK1_049973
Mostly uncharacterized, incl. GPI-anchored protein LORELEI-like, and Pectin methyltransferase CGR2/3: KK1_012332, KK1_025855, KK1_003289, KK1_014126, KK1_014308, KK1_023441, KK1_016166, KK1_016479, KK1_011776, KK1_021740, KK1_021936, KK1_009585, KK1_006545, KK1_020248, KK1_020281, KK1_006128
Mixed, incl. GPI-anchored protein LORELEI-like, and Pectin methyltransferase CGR2/3: KK1_003289, KK1_014308, KK1_016479, KK1_011776, KK1_009585
Mixed, incl. Protein of unknown function (DUF677), and Heavy metal binding protein HIPP-like: KK1_012332, KK1_014126, KK1_021936, KK1_020248, KK1_020281
Mixed, incl. IRK-interacting protein-like, and Heavy metal-associated isoprenylated plant protein 4/7/8/17/18/19: KK1_033345, KK1_001814, KK1_005957, KK1_006546, KK1_049973
Mixed, incl. Pectin methyltransferase CGR2/3, and Intron splicing facilitator CRS1/CFM2/CFM3: KK1_024958, KK1_008903, KK1_005164, KK1_007600, KK1_049031
Mixed, incl. Protein of unknown function (DUF677), and Dirigent protein: KK1_043606, KK1_042952, KK1_038929, KK1_033177, KK1_033174, KK1_032955, KK1_032898, KK1_030277, KK1_029618, KK1_025373, KK1_024954, KK1_000413, KK1_004506, KK1_015967, KK1_016142, KK1_013021, KK1_005383, KK1_007706
Mixed, incl. Protein of unknown function (DUF677), and DNA glycosylase, plant: KK1_042952, KK1_038929, KK1_033177, KK1_033174, KK1_032955, KK1_032898, KK1_030277, KK1_025373, KK1_024954, KK1_004506, KK1_015967, KK1_013021
Mixed, incl. DNA glycosylase, plant, and Protein of unknown function (DUF677): KK1_033174, KK1_030277, KK1_025373, KK1_024954, KK1_004506, KK1_013021
Mixed, incl. Heavy metal-associated isoprenylated plant protein 4/7/8/17/18/19, and Cell junction assembly: KK1_047658, KK1_045304, KK1_042223, KK1_039584, KK1_006547
Mixed, incl. Wound healing, and K-box region: KK1_046318, KK1_043930, KK1_042365, KK1_040685, KK1_038258, KK1_037332, KK1_000344, KK1_000572, KK1_002146, KK1_002779, KK1_003218, KK1_004093, KK1_004108, KK1_004462, KK1_014571, KK1_017920, KK1_011263, KK1_005220, KK1_007333, KK1_007715
Mixed, incl. Positive regulation of cell wall organization or biogenesis, and Callus formation: KK1_046318, KK1_042365, KK1_000344, KK1_000572, KK1_003218, KK1_004108, KK1_014571, KK1_011263, KK1_005220, KK1_007715
